Pathway: Arginine and proline metabolism - Streptococcus macedonicus
KEGG pathway smn00330
Organism: Streptococcus macedonicus (Prokaryotes > Bacteria > Bacilli > Streptococcus)
Projected from a reference pathway through KEGG orthologs, so not all of it need apply to this organism.
Class: Metabolism > Amino acid metabolism

## Proline biosynthesis, glutamate => proline (module M00015, complete in this genome)
(1) L-Glutamate => L-Glutamyl 5-phosphate. ATP + L-Glutamate <=> ADP + L-Glutamyl 5-phosphate (R00239, EC 2.7.2.11). Catalysed by glutamate 5-kinase: proB (SMA_0426).
(2) L-Glutamyl 5-phosphate => L-Glutamate 5-semialdehyde. L-Glutamate 5-semialdehyde + Orthophosphate + NADP+ <=> L-Glutamyl 5-phosphate + NADPH + H+ (R03313, EC 1.2.1.41). Catalysed by glutamate-5-semialdehyde dehydrogenase: proA (SMA_0427).
(3) L-Glutamate 5-semialdehyde <=> (S)-1-Pyrroline-5-carboxylate. L-Glutamate 5-semialdehyde <=> (S)-1-Pyrroline-5-carboxylate + H2O (R03314). Non-enzymatic.
(4) (S)-1-Pyrroline-5-carboxylate <=> L-Proline. L-Proline + NADP+ <=> (S)-1-Pyrroline-5-carboxylate + NADPH + H+ (R01251, EC 1.5.1.2). Catalysed by pyrroline-5-carboxylate reductase: proC (SMA_0112).

## Further reactions
  (S)-1-Pyrroline-5-carboxylate <=> L-Proline. L-Proline + NAD+ <=> (S)-1-Pyrroline-5-carboxylate + NADH + H+ (R01248, EC 1.5.1.2). Catalysed by pyrroline-5-carboxylate reductase: proC.
  L-1-Pyrroline-3-hydroxy-5-carboxylate => Hydroxyproline. Hydroxyproline + NAD+ <=> L-1-Pyrroline-3-hydroxy-5-carboxylate + NADH + H+ (R03291, EC 1.5.1.2). Catalysed by pyrroline-5-carboxylate reductase: proC.
  L-1-Pyrroline-3-hydroxy-5-carboxylate => Hydroxyproline. Hydroxyproline + NADP+ <=> L-1-Pyrroline-3-hydroxy-5-carboxylate + NADPH + H+ (R03293, EC 1.5.1.2). Catalysed by pyrroline-5-carboxylate reductase: proC.
  L-erythro-4-Hydroxyglutamate => (4R)-4-Hydroxy-2-oxoglutarate. L-erythro-4-Hydroxyglutamate + 2-Oxoglutarate <=> (4R)-4-Hydroxy-2-oxoglutarate + L-Glutamate (R05052, EC 2.6.1.1). Catalysed by aspartate aminotransferase: aspC (SMA_0157).

## Modules complete in this genome
  Proline biosynthesis, glutamate => proline (M00015)
